Organism: Vallitalea pronyensis. Proteins placed by automatic annotation (unreviewed entries).

Sub-pathway: protein N(6)-(lipoyl)lysine from lipoate
Step 1 of 2: lipoate--protein ligase (EC 6.3.1.20). Genes: HZI73_06645 (A0A8J8MIR8), HZI73_07555 (A0A8J8SFX8)
  L-lysyl-[lipoyl-carrier protein] + (R)-lipoate + ATP = N(6)-[(R)-lipoyl]-L-lysyl-[lipoyl-carrier protein] + AMP + diphosphate + H(+) [RHEA:49288]

Pathway: protein lipoylation via exogenous pathway (protein modification) in Vallitalea pronyensis.
